# OXLD1
Organism: Homo sapiens
Evidence: text mining, prediction, high-throughput screens or automatic expansion of pathway diagrams; not curated as such by hand
Identifier: Q5BKU9
Protein name: Oxidoreductase-like domain-containing protein 1

Text-mined or predicted regulation:
1. Transcription factors without a cited paper, each regulates transcription of OXLD1: CEBPA [PAZAR, DoRothEA confidence D]; ELF1, GABPA, PBX3, SPI1, TAF1 [ENCODE-proximal]; TEAD2 [ReMap, DoRothEA confidence D]

Intercellular roles and location: intracellular